Organism: Musa acuminata

Inferred computationally, by protein orthology, from the curated rice pathway; names of forms and residue numbers follow that pathway's proteins.

Steps (the source gives no order):

(1) (22alpha)-hydroxy-campest-4-en-3-one+NADPH->(22alpha)-hydroxy-5alpha-campestan-3-one+NADP+
Inputs: (22alpha)-hydroxy-campest-4-en-3-one + NADPH + H+
Outputs: (22alpha)-hydroxy-5alpha-campestan-3-one + NADP+
Location: cytosol
Catalysed by: 3-oxo-5-alpha-steroid 4-dehydrogenase, 3-oxo-5-alpha-steroid 4-dehydrogenase activity (EC 1.3.99.5)
Where:
  (22alpha)-hydroxy-campest-4-en-3-one = (22S)-22-hydroxycampest-4-en-3-one
  (22alpha)-hydroxy-5alpha-campestan-3-one = (5alpha,22S,24R)-22-hydroxyergostan-3-one
  3-oxo-5-alpha-steroid 4-dehydrogenase = any of Ma04_g11650, Homologues of 3-oxo-5-alpha-steroid 4-dehydrogenase (LOC_OS01G05670.1), Ma05_g10070, Homologues of 3-oxo-5-alpha-steroid 4-dehydrogenase (LOC_OS07G06800.1)
  Homologues of 3-oxo-5-alpha-steroid 4-dehydrogenase (LOC_OS01G05670.1) = any of Ma06_g06690, Ma10_g26520
  Homologues of 3-oxo-5-alpha-steroid 4-dehydrogenase (LOC_OS07G06800.1) = any of Ma02_g14650, Ma05_g02590

(2) campest-4-en-3-one+NADPH->(5alpha)-campestan-3-one+NADP+
Inputs: campest-4-en-3-one + NADPH + H+
Outputs: (5alpha)-campestan-3-one + NADP+
Location: cytosol
Catalysed by: Ma04_g11650, oxidoreductase activity, acting on the CH-CH group of donors, NAD or NADP as acceptor (EC 1.3.1)

Genes (6): Ma02_g14650, Ma04_g11650, Ma05_g02590, Ma05_g10070, Ma06_g06690, Ma10_g26520

Name of the pathway: Brassinosteroid biosynthesis II
Plant Reactome R-MAC-1119456; GO: brassinosteroid biosynthetic process (GO:0016132)

Parent pathway: Hormone signaling, transport, and metabolism